Purine metabolism - Acipenser ruthenus (sterlet)
KEGG pathway arut00230
Organism: Acipenser ruthenus (sterlet) (Eukaryotes > Animals > Fishes > other Actinopterygii)
Derived from the reference map by orthology, which does not show that the pathway is active here.
Class: Metabolism > Nucleotide metabolism

De novo purine biosynthesis, PRPP + glutamine => IMP (module M00048, complete in this genome)
1) 5-Phospho-alpha-D-ribose 1-diphosphate + L-Glutamine => 5-Phosphoribosylamine. 5-Phosphoribosylamine + Diphosphate + L-Glutamate <=> L-Glutamine + 5-Phospho-alpha-D-ribose 1-diphosphate + H2O (R01072, EC 2.4.2.14). Catalysed by amidophosphoribosyltransferase: ppat (117409360), 117421370.
2) 5-Phosphoribosylamine => 5'-Phosphoribosylglycinamide. ATP + 5-Phosphoribosylamine + Glycine <=> ADP + Orthophosphate + 5'-Phosphoribosylglycinamide (R04144, EC 6.3.4.13). Catalysed by phosphoribosylamine--glycine ligase / phosphoribosylglycinamide formyltransferase / phosphoribosylformylglycinamidine cyclo-ligase: 117406364, 117972905, gart (117973046).
3) 5'-Phosphoribosylglycinamide => 5'-Phosphoribosyl-N-formylglycinamide. 10-Formyltetrahydrofolate + 5'-Phosphoribosylglycinamide <=> Tetrahydrofolate + 5'-Phosphoribosyl-N-formylglycinamide (R04325, EC 2.1.2.2). Catalysed by phosphoribosylamine--glycine ligase / phosphoribosylglycinamide formyltransferase / phosphoribosylformylglycinamidine cyclo-ligase: 117406364, 117972905, gart.
4) 5'-Phosphoribosyl-N-formylglycinamide => 2-(Formamido)-N1-(5'-phosphoribosyl)acetamidine. ATP + 5'-Phosphoribosyl-N-formylglycinamide + L-Glutamine + H2O <=> ADP + Orthophosphate + 2-(Formamido)-N1-(5'-phosphoribosyl)acetamidine + L-Glutamate (R04463, EC 6.3.5.3). Catalysed by phosphoribosylformylglycinamidine synthase: pfas (117417254).
5) 2-(Formamido)-N1-(5'-phosphoribosyl)acetamidine => Aminoimidazole ribotide. ATP + 2-(Formamido)-N1-(5'-phosphoribosyl)acetamidine <=> ADP + Orthophosphate + Aminoimidazole ribotide (R04208, EC 6.3.3.1). Catalysed by phosphoribosylamine--glycine ligase / phosphoribosylglycinamide formyltransferase / phosphoribosylformylglycinamidine cyclo-ligase: 117406364, 117972905, gart.
6) Aminoimidazole ribotide => 5-Carboxyamino-1-(5-phospho-D-ribosyl)imidazole. Reaction R07404. No gene is listed for this step.
7) 5-Carboxyamino-1-(5-phospho-D-ribosyl)imidazole <=> 1-(5-Phospho-D-ribosyl)-5-amino-4-imidazolecarboxylate. Reaction R07405. No gene is listed for this step.
Alternative to steps 6-7: Aminoimidazole ribotide <=> 1-(5-Phospho-D-ribosyl)-5-amino-4-imidazolecarboxylate. 1-(5-Phospho-D-ribosyl)-5-amino-4-imidazolecarboxylate <=> Aminoimidazole ribotide + CO2 (R04209, EC 4.1.1.21). Catalysed by phosphoribosylaminoimidazole carboxylase / phosphoribosylaminoimidazole-succinocarboxamide synthase: paics (117409359), 117421369, 117962728.
8) 1-(5-Phospho-D-ribosyl)-5-amino-4-imidazolecarboxylate <=> 1-(5'-Phosphoribosyl)-5-amino-4-(N-succinocarboxamide)-imidazole. ATP + 1-(5-Phospho-D-ribosyl)-5-amino-4-imidazolecarboxylate + L-Aspartate <=> ADP + Orthophosphate + 1-(5'-Phosphoribosyl)-5-amino-4-(N-succinocarboxamide)-imidazole (R04591, EC 6.3.2.6). Catalysed by phosphoribosylaminoimidazole carboxylase / phosphoribosylaminoimidazole-succinocarboxamide synthase: paics, 117421369, 117962728.
9) 1-(5'-Phosphoribosyl)-5-amino-4-(N-succinocarboxamide)-imidazole <=> 1-(5'-Phosphoribosyl)-5-amino-4-imidazolecarboxamide. 1-(5'-Phosphoribosyl)-5-amino-4-(N-succinocarboxamide)-imidazole <=> Fumarate + 1-(5'-Phosphoribosyl)-5-amino-4-imidazolecarboxamide (R04559, EC 4.3.2.2). Catalysed by adenylosuccinate lyase: 117418846, 117969617.
10) 1-(5'-Phosphoribosyl)-5-amino-4-imidazolecarboxamide => 1-(5'-Phosphoribosyl)-5-formamido-4-imidazolecarboxamide. 10-Formyltetrahydrofolate + 1-(5'-Phosphoribosyl)-5-amino-4-imidazolecarboxamide <=> Tetrahydrofolate + 1-(5'-Phosphoribosyl)-5-formamido-4-imidazolecarboxamide (R04560, EC 2.1.2.3). Catalysed by phosphoribosylaminoimidazolecarboxamide formyltransferase / IMP cyclohydrolase: 117403256, 117426442.
11) 1-(5'-Phosphoribosyl)-5-formamido-4-imidazolecarboxamide <=> IMP. IMP + H2O <=> 1-(5'-Phosphoribosyl)-5-formamido-4-imidazolecarboxamide (R01127, EC 3.5.4.10). Catalysed by phosphoribosylaminoimidazolecarboxamide formyltransferase / IMP cyclohydrolase: 117403256, 117426442.

Adenine ribonucleotide degradation, AMP => Urate (module M00958, complete in this genome)
1) AMP => IMP. AMP + H2O <=> IMP + Ammonia (R00181, EC 3.5.4.6). Catalysed by AMP deaminase: 117427370, 117428011, 117431920, 117434952, 117965999, 117966017.
2) IMP => Inosine. IMP + H2O <=> Inosine + Orthophosphate (R01126, EC 3.1.3.5). Catalysed by 5'-nucleotidase: 117397890, 117402919, 117403507, 117403882, 117410691, 117413089, 117414032, nt5c2a (117415258), 117417896, 117418436, 117423126, 117432176, 117966131; 5'-nucleotidase: 117402404, 117410535.
3) From the substrate of step 1: AMP => Adenosine. AMP + H2O <=> Adenosine + Orthophosphate (R00183, EC 3.1.3.5). Catalysed by 5'-nucleotidase: 117397890, 117402919, 117403507, 117403882, 117410691, 117413089, 117414032, nt5c2a, 117417896, 117418436, 117423126, 117432176, 117966131; 5'-nucleotidase: 117402404, 117410535.
4) Adenosine => Inosine. Adenosine + H2O <=> Inosine + Ammonia (R01560, EC 3.5.4.4). Catalysed by adenosine deaminase: ada (117395268), 117427649; purine-nucleoside/S-methyl-5'-thioadenosine phosphorylase / adenosine deaminase: lacc1 (117406194); adenosine deaminase CECR1: 117420125.
5) Inosine <=> Hypoxanthine. Inosine + Orthophosphate <=> Hypoxanthine + alpha-D-Ribose 1-phosphate (R01863, EC 2.4.2.1). Catalysed by purine-nucleoside phosphorylase: 117398357, 117398895, 117421962, pnp6 (117425103), 117433529, 117435561; purine-nucleoside/S-methyl-5'-thioadenosine phosphorylase / adenosine deaminase: lacc1.
6) Hypoxanthine => Xanthine. Hypoxanthine + NAD+ + H2O <=> Xanthine + NADH + H+ (R01768, EC 1.17.1.4). Catalysed by xanthine dehydrogenase/oxidase: xdh (117402411). Alternatively: Hypoxanthine + Oxygen + H2O <=> Xanthine + Hydrogen peroxide (R01769, EC 1.17.3.2). Catalysed by xanthine dehydrogenase/oxidase: xdh.
7) Xanthine => Urate. Xanthine + NAD+ + H2O <=> Urate + NADH + H+ (R02103, EC 1.17.1.4). Catalysed by xanthine dehydrogenase/oxidase: xdh. Alternatively: Xanthine + H2O + Oxygen <=> Urate + Hydrogen peroxide (R02107, EC 1.17.3.2). Catalysed by xanthine dehydrogenase/oxidase: xdh.

Purine degradation, xanthine => urea (module M00546, complete in this genome)
1) Xanthine => Urate. Reaction R02103 (xdh), as in step 7 of module M00958. Alternatively: Reaction R02107 (xdh), as in step 7 of module M00958.
2) Urate => 5-Hydroxyisourate. Urate + Oxygen + H2O <=> 5-Hydroxyisourate + Hydrogen peroxide (R02106, EC 1.7.3.3). Catalysed by urate oxidase: uox (117411523).
3) 5-Hydroxyisourate => 5-Hydroxy-2-oxo-4-ureido-2,5-dihydro-1H-imidazole-5-carboxylate. 5-Hydroxyisourate + H2O <=> 5-Hydroxy-2-oxo-4-ureido-2,5-dihydro-1H-imidazole-5-carboxylate (R06601, EC 3.5.2.17). Catalysed by 5-hydroxyisourate hydrolase: 117424764.
4) 5-Hydroxy-2-oxo-4-ureido-2,5-dihydro-1H-imidazole-5-carboxylate => (S)-Allantoin. 5-Hydroxy-2-oxo-4-ureido-2,5-dihydro-1H-imidazole-5-carboxylate <=> (S)-Allantoin + CO2 (R06604, EC 4.1.1.97). Catalysed by 2-oxo-4-hydroxy-4-carboxy-5-ureidoimidazoline decarboxylase: 117406362, urad (117407501).
5) (S)-Allantoin <=> Allantoate. (S)-Allantoin + H2O <=> Allantoate (R02425, EC 3.5.2.5). Catalysed by allantoinase: zgc:103559 (117423421).
6) Allantoate <=> Urea. Allantoate + H2O <=> (S)-Ureidoglycolate + Urea (R02422, EC 3.5.3.4). Catalysed by allantoicase: allc (117410735).

Adenine ribonucleotide biosynthesis, IMP => ADP,ATP (module M00049, complete in this genome)
1) IMP => N6-(1,2-Dicarboxyethyl)-AMP. GTP + IMP + L-Aspartate <=> GDP + Orthophosphate + N6-(1,2-Dicarboxyethyl)-AMP (R01135, EC 6.3.4.4). Catalysed by adenylosuccinate synthase: 117398507, 117402529, 117409944, 117410364, 117421877, adss2l (117970532).
2) N6-(1,2-Dicarboxyethyl)-AMP => AMP. N6-(1,2-Dicarboxyethyl)-AMP <=> Fumarate + AMP (R01083, EC 4.3.2.2). Catalysed by adenylosuccinate lyase: 117418846, 117969617.
3) AMP <=> ADP. ATP + AMP <=> 2 ADP (R00127, EC 2.7.4.3). Catalysed by adenylate kinase: 117396924, 117397014, 117400262, 117409352, 117414041, 117416627, ak4 (117416900), 117418295, 117422216, 117422659, 117968096, 117968113, 117968634, 117973106, 117973957; adenylate kinase: 117403624, 117973499; adenylate/nucleoside-diphosphate kinase: ak9 (117402379). Alternatively: Nucleoside triphosphate + AMP <=> NDP + ADP (R00333, EC 2.7.4.10). Catalysed by nucleoside-triphosphate--adenylate kinase: 117408302, 117421039.
4) ADP <=> ATP. ATP + NDP <=> ADP + Nucleoside triphosphate (R00331, EC 2.7.4.6). Catalysed by nucleoside-diphosphate kinase: 117405620, 117407003, nme6 (117410798), nme4 (117418425), 117423585, 117423587, 117424533, 117424534, nme3 (117431103), 117431785; adenylate/nucleoside-diphosphate kinase: ak9.

Guanine ribonucleotide biosynthesis, IMP => GDP,GTP (module M00050, complete in this genome)
1) IMP => Xanthosine 5'-phosphate. IMP + NAD+ + H2O <=> Xanthosine 5'-phosphate + NADH + H+ (R01130, EC 1.1.1.205). Catalysed by IMP dehydrogenase: 117412321, 117415568, 117419930, 117970144.
2) Xanthosine 5'-phosphate => GMP. ATP + Xanthosine 5'-phosphate + Ammonia <=> AMP + Diphosphate + GMP (R01230, EC 6.3.5.2). Catalysed by GMP synthase (glutamine-hydrolysing): 117416495, 117423451. Alternatively: ATP + Xanthosine 5'-phosphate + L-Glutamine + H2O <=> AMP + Diphosphate + GMP + L-Glutamate (R01231, EC 6.3.5.2). Catalysed by GMP synthase (glutamine-hydrolysing): 117416495, 117423451.
3) GMP <=> GDP. ATP + GMP <=> ADP + GDP (R00332, EC 2.7.4.8). Catalysed by guanylate kinase: guk1a (117400587), 117435479.
4) GDP <=> GTP. ATP + GDP <=> ADP + GTP (R00330, EC 2.7.4.6). Catalysed by nucleoside-diphosphate kinase: 117405620, 117407003, nme6, nme4, 117423585, 117423587, 117424533, 117424534, nme3, 117431785; adenylate/nucleoside-diphosphate kinase: ak9.

Guanine ribonucleotide degradation, GMP => Urate (module M00959, complete in this genome)
1) GMP => Guanosine. GMP + H2O <=> Guanosine + Orthophosphate (R01227, EC 3.1.3.5). Catalysed by 5'-nucleotidase: 117397890, 117402919, 117403507, 117403882, 117410691, 117413089, 117414032, nt5c2a, 117417896, 117418436, 117423126, 117432176, 117966131; 5'-nucleotidase: 117402404, 117410535.
2) Guanosine <=> Guanine. Guanosine + Orthophosphate <=> Guanine + alpha-D-Ribose 1-phosphate (R02147, EC 2.4.2.1). Catalysed by purine-nucleoside phosphorylase: 117398357, 117398895, 117421962, pnp6, 117433529, 117435561; purine-nucleoside/S-methyl-5'-thioadenosine phosphorylase / adenosine deaminase: lacc1.
3) Guanine => Xanthine. Guanine + H2O <=> Xanthine + Ammonia (R01676, EC 3.5.4.3). Catalysed by guanine deaminase: 117408960, gda (117421485).
4) Xanthine => Urate. Reaction R02103 (xdh), as in step 7 of module M00958. Alternatively: Reaction R02107 (xdh), as in step 7 of module M00958.

Deoxyribonucleotide biosynthesis, ADP/GDP/CDP/UDP => dATP/dGTP/dCTP/dUTP (module M00053, complete in this genome)
1) ADP => dADP. dADP + Thioredoxin disulfide + H2O <=> Thioredoxin + ADP (R02017, EC 1.17.4.1). Catalysed by ribonucleoside-diphosphate reductase subunit M1: 117405275, 117972644; ribonucleoside-diphosphate reductase subunit M2: 117394745, 117403249, 117410626, 117414183, 117964127, 117972104.
2) dADP <=> dATP. ATP + dADP <=> ADP + dATP (R01137, EC 2.7.4.6). Catalysed by nucleoside-diphosphate kinase: 117405620, 117407003, nme6, nme4, 117423585, 117423587, 117424533, 117424534, nme3, 117431785; adenylate/nucleoside-diphosphate kinase: ak9.
3) New starting compound: GDP => dGDP. dGDP + Thioredoxin disulfide + H2O <=> GDP + Thioredoxin (R02019, EC 1.17.4.1). Catalysed by ribonucleoside-diphosphate reductase subunit M1: 117405275, 117972644; ribonucleoside-diphosphate reductase subunit M2: 117394745, 117403249, 117410626, 117414183, 117964127, 117972104.
4) dGDP <=> dGTP. ATP + dGDP <=> ADP + dGTP (R01857, EC 2.7.4.6). Catalysed by nucleoside-diphosphate kinase: 117405620, 117407003, nme6, nme4, 117423585, 117423587, 117424533, 117424534, nme3, 117431785; adenylate/nucleoside-diphosphate kinase: ak9.
5) New starting compound: CDP => dCDP. dCDP + Thioredoxin disulfide + H2O <=> Thioredoxin + CDP (R02024, EC 1.17.4.1). Catalysed by ribonucleoside-diphosphate reductase subunit M1: 117405275, 117972644; ribonucleoside-diphosphate reductase subunit M2: 117394745, 117403249, 117410626, 117414183, 117964127, 117972104.
6) dCDP => dCTP. ATP + dCDP <=> ADP + dCTP (R02326, EC 2.7.4.6). Catalysed by nucleoside-diphosphate kinase: 117405620, 117407003, nme6, nme4, 117423585, 117423587, 117424533, 117424534, nme3, 117431785; adenylate/nucleoside-diphosphate kinase: ak9.
7) New starting compound: UDP => dUDP. dUDP + Thioredoxin disulfide + H2O <=> Thioredoxin + UDP (R02018, EC 1.17.4.1). Catalysed by ribonucleoside-diphosphate reductase subunit M1: 117405275, 117972644; ribonucleoside-diphosphate reductase subunit M2: 117394745, 117403249, 117410626, 117414183, 117964127, 117972104.
8) dUDP => dUTP. ATP + dUDP <=> ADP + dUTP (R02331, EC 2.7.4.6). Catalysed by nucleoside-diphosphate kinase: 117405620, 117407003, nme6, nme4, 117423585, 117423587, 117424533, 117424534, nme3, 117431785; adenylate/nucleoside-diphosphate kinase: ak9.

Further reactions
D-Ribose 5-phosphate => 5-Phospho-alpha-D-ribose 1-diphosphate. ATP + D-Ribose 5-phosphate <=> AMP + 5-Phospho-alpha-D-ribose 1-diphosphate (R01049, EC 2.7.6.1). Catalysed by ribose-phosphate pyrophosphokinase: 117405604, 117407498, 117430780, 117963541, 117971104.
1-(5'-Phosphoribosyl)-5-amino-4-imidazolecarboxamide <=> 5-Amino-4-imidazolecarboxyamide. 1-(5'-Phosphoribosyl)-5-amino-4-imidazolecarboxamide + Diphosphate <=> 5-Amino-4-imidazolecarboxyamide + 5-Phospho-alpha-D-ribose 1-diphosphate (R04378, EC 2.4.2.7). Catalysed by adenine phosphoribosyltransferase: aprt (117424218).
Hypoxanthine => IMP. IMP + Diphosphate <=> Hypoxanthine + 5-Phospho-alpha-D-ribose 1-diphosphate (R01132, EC 2.4.2.8). Catalysed by hypoxanthine phosphoribosyltransferase: 117412497, 117424265, 117430476.
Adenine <=> Deoxyadenosine. Deoxyadenosine + Orthophosphate <=> Adenine + 2-Deoxy-D-ribose 1-phosphate (R02557, EC 2.4.2.1). Catalysed by purine-nucleoside phosphorylase: 117398357, 117398895, 117421962, pnp6, 117433529, 117435561.
Deoxyadenosine => dAMP. ATP + Deoxyadenosine <=> ADP + dAMP (R02089, EC 2.7.1.76). Catalysed by deoxycitidine/deoxyadenosine/deoxyguanosine kinase: 117403605, 117403628, 117403945, 117404040, 117413166, 117431349, 117963217.
dAMP <=> dADP. ATP + dAMP <=> ADP + dADP (R01547, EC 2.7.4.3). Catalysed by adenylate kinase: 117396924, 117397014, 117400262, 117409352, 117414041, 117416627, ak4, 117418295, 117422216, 117422659, 117968096, 117968113, 117968634, 117973106, 117973957; adenylate kinase: 117403624, 117973499; adenylate/nucleoside-diphosphate kinase: ak9.
dAMP <=> Deoxyadenosine. dAMP + H2O <=> Deoxyadenosine + Orthophosphate (R02088, EC 3.1.3.5, 3.1.3.89). Catalysed by 5'-nucleotidase: 117397890, 117402919, 117403507, 117403882, 117410691, 117413089, 117414032, nt5c2a, 117417896, 117418436, 117423126, 117432176, 117966131; 5'-deoxynucleotidase: 117402809, hddc2 (117411072); 5'-nucleotidase: 117402404, 117410535.
Deoxyadenosine => Deoxyinosine. Deoxyadenosine + H2O <=> Deoxyinosine + Ammonia (R02556, EC 3.5.4.4). Catalysed by adenosine deaminase: ada, 117427649; adenosine deaminase CECR1: 117420125.
Deoxyinosine <=> Hypoxanthine. Deoxyinosine + Orthophosphate <=> Hypoxanthine + 2-Deoxy-D-ribose 1-phosphate (R02748, EC 2.4.2.1). Catalysed by purine-nucleoside phosphorylase: 117398357, 117398895, 117421962, pnp6, 117433529, 117435561.
Adenine => 8-Hydroxyadenine. Adenine + NAD+ + H2O <=> 8-Hydroxyadenine + NADH + H+ (R12987, EC 1.17.1.4). Catalysed by xanthine dehydrogenase/oxidase: xdh.
8-Hydroxyadenine => 2,8-Dihydroxyadenine. 8-Hydroxyadenine + NAD+ + H2O <=> 2,8-Dihydroxyadenine + NADH + H+ (R12988, EC 1.17.1.4). Catalysed by xanthine dehydrogenase/oxidase: xdh.
8-Hydroxyadenine => 2,8-Dihydroxyadenine. 8-Hydroxyadenine + H2O + Oxygen <=> 2,8-Dihydroxyadenine + Hydrogen peroxide (R12990, EC 1.17.3.2). Catalysed by xanthine dehydrogenase/oxidase: xdh.
Adenine => 8-Hydroxyadenine. Adenine + H2O + Oxygen <=> 8-Hydroxyadenine + Hydrogen peroxide (R12989, EC 1.17.3.2). Catalysed by xanthine dehydrogenase/oxidase: xdh.
AMP <=> Adenine. AMP + Diphosphate <=> Adenine + 5-Phospho-alpha-D-ribose 1-diphosphate (R00190, EC 2.4.2.7). Catalysed by adenine phosphoribosyltransferase: aprt.
Adenosine <=> AMP. ATP + Adenosine <=> ADP + AMP (R00185, EC 2.7.1.20). Catalysed by adenosine kinase: 117415758, 117418223.
Adenosine <=> Adenine. Adenosine + Orthophosphate <=> Adenine + alpha-D-Ribose 1-phosphate (R01561, EC 2.4.2.1). Catalysed by purine-nucleoside phosphorylase: 117398357, 117398895, 117421962, pnp6, 117433529, 117435561; purine-nucleoside/S-methyl-5'-thioadenosine phosphorylase / adenosine deaminase: lacc1.
Xanthine => Xanthosine 5'-phosphate. Xanthosine 5'-phosphate + Diphosphate <=> Xanthine + 5-Phospho-alpha-D-ribose 1-diphosphate (R02142, EC 2.4.2.8). Catalysed by hypoxanthine phosphoribosyltransferase: 117412497, 117424265, 117430476.
Xanthosine 5'-phosphate => Xanthosine. Xanthosine 5'-phosphate + H2O <=> Xanthosine + Orthophosphate (R02719, EC 3.1.3.5). Catalysed by 5'-nucleotidase: 117397890, 117402919, 117403507, 117403882, 117410691, 117413089, 117414032, nt5c2a, 117417896, 117418436, 117423126, 117432176, 117966131; 5'-nucleotidase: 117402404, 117410535.
Xanthosine <=> Xanthine. Xanthosine + Orthophosphate <=> Xanthine + alpha-D-Ribose 1-phosphate (R02297, EC 2.4.2.1). Catalysed by purine-nucleoside phosphorylase: 117398357, 117398895, 117421962, pnp6, 117433529, 117435561.
ADP => AMP. ADP + H2O <=> AMP + Orthophosphate (R00122, EC 3.6.1.5). Catalysed by apyrase: 117394970, 117396691, 117400003, 117415221, entpd1 (117417929), 117964668.
P1,P4-Bis(5'-adenosyl)tetraphosphate => ATP. P1,P4-Bis(5'-adenosyl)tetraphosphate + H2O <=> ATP + AMP (R00184, EC 3.6.1.17). Catalysed by bis(5'-nucleosidyl)-tetraphosphatase: 117403958, 117962531.
ATP => ADP. ATP + H2O <=> ADP + Orthophosphate (R00086, EC 3.6.1.15, 3.6.1.5, 3.6.1.-). Catalysed by adenosinetriphosphatase: 117397000, 117964729; apyrase: 117394970, 117396691, 117400003, 117415221, entpd1, 117964668; nucleoside-triphosphatase: ntpcr (117402541).
ATP => AMP. ATP + H2O <=> AMP + Diphosphate (R00087, EC 3.6.1.9). Catalysed by ectonucleotide pyrophosphatase/phosphodiesterase family member 1/3: 117394479, 117403254, 117411044.
ATP => 3',5'-Cyclic AMP. ATP <=> 3',5'-Cyclic AMP + Diphosphate (R00089, EC 4.6.1.1). Catalysed by adenylate cyclase 1: 117394455, 117399269; adenylate cyclase 2: adcy2b (117394673), 117399819; adenylate cyclase 3: adcy3a (117403044); adenylate cyclase 4: 117398126, 117398838; adenylate cyclase 5: 117408099, 117426957; adenylate cyclase 6: 117400918, 117966951; adenylate cyclase 7: adcy7 (117424464), 117425878; adenylate cyclase 8: adcy8 (117399547); adenylate cyclase 9: 117418288, adcy9 (117431652); adenylate cyclase 10: 117426684.
3',5'-Cyclic AMP => AMP. 3',5'-Cyclic AMP + H2O <=> AMP (R00191, EC 3.1.4.17, 3.1.4.53). Catalysed by cAMP-specific phosphodiesterase 4: 117399458, 117402053, 117406665, pde4ba (117417135), 117425413, 117428892, 117962939, 117966361; cGMP-inhibited 3',5'-cyclic phosphodiesterase B: 117432395, 117435035; dual 3',5'-cyclic-AMP and -GMP phosphodiesterase 11: pde11al (117400778), 117412319, 117426638; calcium/calmodulin-dependent 3',5'-cyclic nucleotide phosphodiesterase: 117394773, 117400629, 117401038, 117414073, pde1a (117426860), 117966960; cGMP-dependent 3',5'-cyclic phosphodiesterase: 117405690, 117407105; high affinity cAMP-specific 3',5'-cyclic phosphodiesterase 7: 117395001, 117400576, 117402429, 117411529; high affinity cAMP-specific and IBMX-insensitive 3',5'-cyclic phosphodiesterase 8: 117403733, 117428468, 117429021, 117973415; cAMP and cAMP-inhibited cGMP 3',5'-cyclic phosphodiesterase 10: 117403040, 117411341; cGMP-inhibited 3',5'-cyclic phosphodiesterase A: 117416057, 117420001.
GMP => IMP. IMP + Ammonia + NADP+ <=> GMP + NADPH + H+ (R01134, EC 1.7.1.7). Catalysed by GMP reductase: 117399421, 117435761.
Guanine => GMP. GMP + Diphosphate <=> Guanine + 5-Phospho-alpha-D-ribose 1-diphosphate (R01229, EC 2.4.2.8). Catalysed by hypoxanthine phosphoribosyltransferase: 117412497, 117424265, 117430476.
GDP => GMP. GDP + H2O <=> GMP + Orthophosphate (R00328, EC 3.6.1.5, 3.6.1.6). Catalysed by apyrase: 117394970, 117396691, 117400003, 117415221, entpd1, 117964668; ectonucleoside triphosphate diphosphohydrolase 5/6: 117403244, 117410722, 117412059, 117422041; soluble calcium-activated nucleotidase 1: 117423361, cant1a (117424519); ectonucleoside triphosphate diphosphohydrolase 4: 117397948, 117962499.
dGTP => dGMP. dGTP + H2O <=> dGMP + Diphosphate (R01855, EC 3.6.1.-). Catalysed by XTP/dITP diphosphohydrolase: itpa (117412529), 117970169.
dGMP <=> Deoxyguanosine. dGMP + H2O <=> Deoxyguanosine + Orthophosphate (R01968, EC 3.1.3.5, 3.1.3.89). Catalysed by 5'-nucleotidase: 117397890, 117402919, 117403507, 117403882, 117410691, 117413089, 117414032, nt5c2a, 117417896, 117418436, 117423126, 117432176, 117966131; 5'-deoxynucleotidase: 117402809, hddc2; 5'-nucleotidase: 117402404, 117410535.
Deoxyguanosine <=> dGMP. ATP + Deoxyguanosine <=> ADP + dGMP (R01967, EC 2.7.1.113). Catalysed by deoxycitidine/deoxyadenosine/deoxyguanosine kinase: 117403605, 117403628, 117403945, 117404040, 117413166, 117431349, 117963217; deoxyguanosine kinase: 117397873, 117966483.
dGMP <=> dGDP. ATP + dGMP <=> ADP + dGDP (R02090, EC 2.7.4.8). Catalysed by guanylate kinase: guk1a, 117435479.
N6-Succino-2-amino-2'-deoxyadenylate => dZMP. N6-Succino-2-amino-2'-deoxyadenylate <=> dZMP + Fumarate (R12851, EC 4.3.2.2). Catalysed by adenylosuccinate lyase: 117418846, 117969617.
dZMP => dZDP. dZMP + ATP <=> dZDP + ADP (R12852, EC 2.7.4.8). Catalysed by guanylate kinase: guk1a, 117435479.
dZDP => dZTP. dZDP + ATP <=> dZTP + ADP (R12853, EC 2.7.4.6). Catalysed by nucleoside-diphosphate kinase: 117405620, 117407003, nme6, nme4, 117423585, 117423587, 117424533, 117424534, nme3, 117431785.
Deoxyguanosine <=> Guanine. Deoxyguanosine + Orthophosphate <=> Guanine + 2-Deoxy-D-ribose 1-phosphate (R01969, EC 2.4.2.1). Catalysed by purine-nucleoside phosphorylase: 117398357, 117398895, 117421962, pnp6, 117433529, 117435561.
GTP => GDP. GTP + H2O <=> GDP + Orthophosphate (R00335, EC 3.6.1.5). Catalysed by apyrase: 117394970, 117396691, 117400003, 117415221, entpd1, 117964668.
GTP => GMP. GTP + H2O <=> GMP + Diphosphate (R00426, EC 3.6.1.9). Catalysed by ectonucleotide pyrophosphatase/phosphodiesterase family member 1/3: 117394479, 117403254, 117411044.
Guanosine 3'-diphosphate 5'-triphosphate <=> Guanosine 3',5'-bis(diphosphate). Guanosine 3'-diphosphate 5'-triphosphate + H2O <=> Guanosine 3',5'-bis(diphosphate) + Orthophosphate (R03409, EC 3.6.1.11). Catalysed by exopolyphosphatase: 117395162, 117965175.
Guanosine 3',5'-bis(diphosphate) <=> GDP. Guanosine 3',5'-bis(diphosphate) + H2O <=> GDP + Diphosphate (R00336, EC 3.1.7.2). Catalysed by guanosine-3',5'-bis(diphosphate) 3'-pyrophosphohydrolase: 117428111, 117429940.
GTP => 3',5'-Cyclic GMP. GTP <=> 3',5'-Cyclic GMP + Diphosphate (R00434, EC 4.6.1.1, 4.6.1.2). Catalysed by guanylate cyclase, other: 117395634, 117431061, 117965041; adenylate cyclase 1: 117394455, 117399269; adenylate cyclase 2: adcy2b, 117399819; adenylate cyclase 3: adcy3a; adenylate cyclase 4: 117398126, 117398838; adenylate cyclase 5: 117408099, 117426957; adenylate cyclase 6: 117400918, 117966951; adenylate cyclase 7: adcy7, 117425878; adenylate cyclase 8: adcy8; adenylate cyclase 9: 117418288, adcy9; adenylate cyclase 10: 117426684; guanylate cyclase soluble subunit alpha: 117405425, 117408807, 117421132, 117972668; guanylate cyclase soluble subunit beta: gucy1b2 (117406542), 117409573, 117416429, 117421133, 117423767; guanylate cyclase 2D/E: 117404493, 117969961; guanylate cyclase 2F: 117405455, gc2 (117412587), 117973032; atrial natriuretic peptide receptor 1: 117395595, 117965078; atrial natriuretic peptide receptor 2: 117409059, 117409117, 117411105, 117416441, 117420438, 117963557, 117970475; guanylate cyclase 2G: gucy2g (117417891).
3',5'-Cyclic GMP => GMP. 3',5'-Cyclic GMP + H2O <=> GMP (R01234, EC 3.1.4.17, 3.1.4.35). Catalysed by rod cGMP-specific 3',5'-cyclic phosphodiesterase subunit alpha: 117431390, 117964625; cGMP-inhibited 3',5'-cyclic phosphodiesterase B: 117432395, 117435035; dual 3',5'-cyclic-AMP and -GMP phosphodiesterase 11: pde11al, 117412319, 117426638; calcium/calmodulin-dependent 3',5'-cyclic nucleotide phosphodiesterase: 117394773, 117400629, 117401038, 117414073, pde1a, 117966960; rod cGMP-specific 3',5'-cyclic phosphodiesterase subunit beta: pde6b (117421467); cone cGMP-specific 3',5'-cyclic phosphodiesterase subunit alpha': 117415475, pde6c (117417611); retinal rod rhodopsin-sensitive cGMP 3',5'-cyclic phosphodiesterase subunit delta: 117416977, 117423147; high affinity cGMP-specific 3',5'-cyclic phosphodiesterase 9: 117397249, si:dkey-219c10.4 (117427201), 117962912; cGMP-specific 3',5'-cyclic phosphodiesterase: 117409346, 117421450; cGMP-dependent 3',5'-cyclic phosphodiesterase: 117405690, 117407105; cAMP and cAMP-inhibited cGMP 3',5'-cyclic phosphodiesterase 10: 117403040, 117411341; cGMP-inhibited 3',5'-cyclic phosphodiesterase A: 117416057, 117420001.
GTP => P1,P4-Bis(5'-guanosyl) tetraphosphate. P1,P4-Bis(5'-guanosyl) tetraphosphate + H2O <=> GTP + GMP (R01232, EC 3.6.1.17). Catalysed by bis(5'-nucleosidyl)-tetraphosphatase: 117403958, 117962531.
P1,P3-Bis(5'-adenosyl) triphosphate => ADP. P1,P3-Bis(5'-adenosyl) triphosphate + H2O <=> ADP + AMP (R00187, EC 3.6.1.29). Catalysed by bis(5'-adenosyl)-triphosphatase: 117412539, 117413947; ectonucleotide pyrophosphatase/phosphodiesterase family member 4: 117402317, 117411568.
ITP => IDP. ITP + H2O <=> IDP + Orthophosphate (R00719, EC 3.6.1.5). Catalysed by apyrase: 117394970, 117396691, 117400003, 117415221, entpd1, 117964668.
IDP <=> ITP. ATP + IDP <=> ADP + ITP (R00722, EC 2.7.4.6). Catalysed by nucleoside-diphosphate kinase: 117405620, 117407003, nme6, nme4, 117423585, 117423587, 117424533, 117424534, nme3, 117431785; adenylate/nucleoside-diphosphate kinase: ak9.
ITP => IMP. ITP + H2O <=> IMP + Diphosphate (R00720, EC 3.6.1.66). Catalysed by XTP/dITP diphosphohydrolase: itpa, 117970169.
IDP => IMP. IDP + H2O <=> IMP + Orthophosphate (R00961, EC 3.6.1.5, 3.6.1.6). Catalysed by apyrase: 117394970, 117396691, 117400003, 117415221, entpd1, 117964668; ectonucleoside triphosphate diphosphohydrolase 5/6: 117403244, 117410722, 117412059, 117422041; soluble calcium-activated nucleotidase 1: 117423361, cant1a; ectonucleoside triphosphate diphosphohydrolase 4: 117397948, 117962499.
ADP-ribose => D-Ribose 5-phosphate. ADP-ribose + H2O <=> AMP + D-Ribose 5-phosphate (R01054, EC 3.6.1.13, 3.6.1.53). Catalysed by manganese-dependent ADP-ribose/CDP-alcohol diphosphatase: adprm (117423255), 117424544; ADP-ribose diphosphatase / 8-oxo-dGDP phosphatase / ADP-D-ribose pyrophosphorylase: 117415728, 117419430.
alpha-D-Ribose 1-phosphate <=> D-Ribose 5-phosphate (R01057, EC 5.4.2.2, 5.4.2.7). Catalysed by phosphoglucomutase: 117402096, 117416462; phosphoglucomutase / phosphopentomutase: 117409595, 117420983.
P1,P4-Bis(5'-xanthosyl) tetraphosphate => XTP. P1,P4-Bis(5'-xanthosyl) tetraphosphate + H2O <=> XTP + Xanthosine 5'-phosphate (R02805, EC 3.6.1.17). Catalysed by bis(5'-nucleosidyl)-tetraphosphatase: 117403958, 117962531.
XTP => Xanthosine 5'-phosphate. XTP + H2O <=> Xanthosine 5'-phosphate + Diphosphate (R02720, EC 3.6.1.66). Catalysed by XTP/dITP diphosphohydrolase: itpa, 117970169.
dIDP <=> dITP. ATP + dIDP <=> ADP + dITP (R03530, EC 2.7.4.6). Catalysed by nucleoside-diphosphate kinase: 117405620, 117407003, nme6, nme4, 117423585, 117423587, 117424533, 117424534, nme3, 117431785; adenylate/nucleoside-diphosphate kinase: ak9.
dITP => 2'-Deoxyinosine 5'-phosphate. dITP + H2O <=> 2'-Deoxyinosine 5'-phosphate + Diphosphate (R03531, EC 3.6.1.66). Catalysed by XTP/dITP diphosphohydrolase: itpa, 117970169.
Sulfate => Adenylyl sulfate. ATP + Sulfate <=> Diphosphate + Adenylyl sulfate (R00529, EC 2.7.7.4). Catalysed by 3'-phosphoadenosine 5'-phosphosulfate synthase: 117408699, 117415196, 117418241, 117421429.
Adenylyl sulfate => 3'-Phosphoadenylyl sulfate. ATP + Adenylyl sulfate <=> ADP + 3'-Phosphoadenylyl sulfate (R00509, EC 2.7.1.25). Catalysed by 3'-phosphoadenosine 5'-phosphosulfate synthase: 117408699, 117415196, 117418241, 117421429.

Modules complete in this genome
De novo purine biosynthesis, PRPP + glutamine => IMP (M00048)
Adenine ribonucleotide biosynthesis, IMP => ADP,ATP (M00049)
Guanine ribonucleotide biosynthesis, IMP => GDP,GTP (M00050)
Deoxyribonucleotide biosynthesis, ADP/GDP/CDP/UDP => dATP/dGTP/dCTP/dUTP (M00053)
PRPP biosynthesis, ribose-5P => PRPP (M00005)
Purine degradation, xanthine => urea (M00546)
Guanine ribonucleotide degradation, GMP => Urate (M00959)
Adenine ribonucleotide degradation, AMP => Urate (M00958)
